Galactose metabolism in Thermomicrobium roseum DSM 5159
Subsystem of EMBL GEMs Thermomicrobium roseum DSM 5159, a genome-scale metabolic model of Thermomicrobium roseum DSM 5159. It holds 3 reactions.
The model file names no subsystems; reactions are grouped by the subsystem or pathway that their identifiers have in BiGG, VMH, KEGG or MetaCyc, so a group may be only a fragment of its pathway.

1. Galactose 1 phosphate uridylyltransferase (GALT), EC 2.7.7.64
   Alpha-D-Galactose 1-phosphate + H+ + UTP <-> Diphosphate + UDPgalactose  (cytosol)

2. Beta-glucuronidase (tryptophanyl) (GLCAASE3)
   H2O + Tryptophanyl-beta-D-glucuronide -> D-Glucuronate + H+ + L-Tryptophan  (cytosol)

3. Glucuronosyltransferase (tryptophanyl) (GLCURT)
   L-Tryptophan + UDP-D-glucuronate <-> UDP + Tryptophanyl-beta-D-glucuronide  (cytosol)